Pathway: Protein export - Comamonas antarctica
KEGG pathway aant03060
Organism: Comamonas antarctica (Prokaryotes > Bacteria > Betaproteobacteria > Comamonas)
The steps and any description are KEGG's general ones. This genome's genes are matched to them by orthology.
Class: Genetic Information Processing > Folding, sorting and degradation

Genes:
- secY (HUK68_01235): preprotein translocase subunit SecY [K03076]
- secE (HUK68_17795): preprotein translocase subunit SecE [K03073]
- secG (HUK68_14285): preprotein translocase subunit SecG [K03075]
- secD (HUK68_00370): protein translocase subunit SecD [K03072]
- secF (HUK68_00365): protein translocase subunit SecF [K03074]
- yajC (HUK68_00375): preprotein translocase subunit YajC [K03210]
- yidC (HUK68_00025): membrane protein insertase YidC [K03217]
- secA (HUK68_15760): preprotein translocase subunit SecA [K03070; EC 7.4.2.8]
- secB (HUK68_03740): protein-export chaperone SecB [K03071]
- ffh (HUK68_02500): signal recognition particle protein [K03106; EC 3.6.5.4]
- ffs (HUK68_12905): signal recognition particle sRNA small type [K01983]
- ftsY (HUK68_03655): signal recognition particle-docking protein FtsY [K03110]
- tatA (HUK68_15835): Sec-independent protein translocase subunit TatA [K03116]
- tatB (HUK68_15830): Sec-independent protein translocase subunit TatB [K03117]
- tatC (HUK68_15825): twin-arginine translocase subunit TatC [K03118]
- lepB (HUK68_14655): signal peptidase I [K03100; EC 3.4.21.89]
- HUK68_15145: lipoprotein signal peptidase [K03101; EC 3.4.23.36]
- HUK68_23035: lipoprotein signal peptidase [K03101; EC 3.4.23.36]
